Acylcarnitine nonadecanoylcarnitine (SMP0124354, PW125810)

Organism: Homo sapiens
Category: Metabolite Pathway / Metabolic

Description
nonadecanoylcarnitine is an acylcarnitine. The general role of acylcarnitines is to transport acyl-groups, organic acids and fatty acids, from the cytoplasm into the mitochondria so that they can be broken down to produce energy. As part of this process, nonadecanoic acid is first transported into the cell via the long-chain fatty acid transport protein 1 (FATP1). Once inside the cell it undergoes a reaction to form an acyl-CoA derivative called nonadecanoyl-CoA. This reaction is facilitated by the long-chain fatty-acid CoA ligase 1 protein, which adds a CoA moiety to appropriate acyl groups. Many acyl-CoA groups will then further react with other zwitterionic compounds such as carnitine (to form acylcarnitines) and amino acids (to form acyl amides). The carnitine needed to form acylcarnitines inside the cell is transported into the cell by the organic cation/carnitine transporter 2. In forming an acylcarnitine derivative, nonadecanoyl-CoA reacts with L-carnitine to form nonadecanoylcarnitine. This reaction is catalyzed by carnitine O-palmitoyltransferase. This enzyme resides in the mitochondrial outer membrane. While this reaction takes place, the nonadecanoylcarnitine is moved into the mitochondrial intermembrane space. Following the reaction, the newly synthesized acylcarnitine is transported into the mitochondrial matrix by a mitochondrial carnitine/acylcarnitine carrier protein found in the mitochondrial inner membrane. Once in the matrix, nonadecanoylcarnitine can react with the carnitine O-palmitoyltransferase 2 enzyme found in the mitochondrial inner membrane to once again form nonadecanoyl-CoA and L-carnitine. nonadecanoyl-CoA then enters into the mitochondrial beta-oxidation pathway to form aceytl-CoA. Acetyl-CoA can go on to enter the TCA cycle, or it can react with L-carnitine to form L-acetylcarnitine in a reaction catalyzed by Carnitine O-acetyltransferase. This reaction can occur in both directions, and L-acetylcarnitine and CoA can react to form acetyl-CoA and L-carnitine in certain circumstances. Finally, acetyl-CoA in the cytosol can be catalyzed by acetyl-CoA carboxylase 1 to form malonyl-CoA, which inhibits the action of carnitine O-palmitoyltransferase 1, thereby preventing nonadecanoylcarnitine from forming and thereby preventing it from being transported into the mitochondria.

Reactions among these elements
1. Malonyl-CoA => Acetyl-CoA + Carbon dioxide; catalysed by Malonyl-CoA decarboxylase, mitochondrial (MLYCD)
2. Acetyl-CoA + L-Carnitine <=> L-Acetylcarnitine + Coenzyme A; catalysed by Carnitine O-acetyltransferase (CRAT)
3. L-Acetylcarnitine + L-Carnitine => Acetyl-CoA + Coenzyme A; catalysed by Carnitine O-acetyltransferase (CRAT)
4. Acetyl-CoA => Malonyl-CoA; catalysed by Acetyl-CoA carboxylase 1 (ACACA)

Proteins
Carnitine O-palmitoyltransferase 1, liver isoform (CPT1A, P50416); Long-chain fatty acid transport protein 1 (SLC27A1, Q6PCB7); Mitochondrial carnitine/acylcarnitine carrier protein (SLC25A20, O43772); Long-chain-fatty-acid--CoA ligase 1 (ACSL1, P33121); Acetyl-CoA carboxylase 1 (ACACA, Q13085); Malonyl-CoA decarboxylase, mitochondrial (MLYCD, O95822); Carnitine O-palmitoyltransferase 2, mitochondrial (CPT2, P23786); Carnitine O-acetyltransferase (CRAT, P43155); Transporter

Genes in the diagram
SLC22A5

Compounds and other labels in the diagram
Acetyl-CoA; Adenosine monophosphate; Adenosine triphosphate; Biotin; Carbon dioxide; Coenzyme A; Fatty Acids; L-Acetylcarnitine; L-Carnitine; Magnesium; Malonyl-CoA; Manganese; Nonadecanoic acid; Nonadecanoyl-CoA; Pyrophosphate

References
PMID 1607358, PMID 8584017, PMID 14702039, PMID 12189492, PMID 7892212